# Lipid metabolism > lipid degradation > sphingolipid degradation > glucosylceramidase (GCD)

Organism: Oryza brachyantha
Source: MapMan bin assignment (PLAZA 5.0)

Genes assigned to this bin (4):
- LOC102719405 (non-lysosomal glucosylceramidase-like)
- LOC102706789 (non-lysosomal glucosylceramidase)
- LOC102720741 (non-lysosomal glucosylceramidase-like)
- OB08G10930

Identifier: 5.7.5.1
Parent bin: Lipid metabolism > lipid degradation > sphingolipid degradation
